Lipid metabolism > glycerolipid metabolism > phosphatidate biosynthesis > lyso-glycerophospholipid acyltransferase
Zea mays, MapMan bin assignment (MapMan store resource 537)

Identifier: 5.2.1.5
Parent bin: Lipid metabolism > glycerolipid metabolism > phosphatidate biosynthesis

Genes assigned to this bin (1):
- LOC103642173 (N-acylphosphatidylethanolamine synthase)
